Organism: Homo sapiens
Evidence: text mining, prediction, high-throughput screens or automatic expansion of pathway diagrams; not curated as such by hand

Text-mined or predicted regulation:
- SP1 (Transcription factor Sp1) represses transcription of [this gene product] [ENCODE-distal, ExTRI, GEREDB; PMID 15486317]
- Transcription factors without a cited paper, each regulates transcription of [this gene product]: CTCF, EP300, HDAC2, MAX, NANOG, POU5F1, RAD21, USF1 [ENCODE-distal]; EGR1 [PAZAR, DoRothEA confidence D]

Target: TAGLN
Identifier: Q01995
Protein name: Transgelin